Pyrimidine degradation in Floricoccus penangensis ML061-4

Genome GCF_023704295.1 (Bacilli); 5 of 7 orthologous groups present.

- PncA, Ureidoacrylate amidohydrolase (COG1335; EC 3.5.1.110): KIW23_RS03185 (WP_251315331.1, 173 aa), KIW23_RS06850 (WP_251314325.1, 184 aa)
- RidA, Enamine deaminase RidA (COG0251; EC 3.5.99.10): KIW23_RS02105 (WP_251315204.1, 125 aa)
- NfnB, Malonic semialdehyde reductase (COG0778; EC 1.1.1.298): KIW23_RS07925 (WP_251314475.1, 236 aa), KIW23_RS08915 (WP_251314668.1, 206 aa)
- RutF, NADH-flavin reductase (COG1853; EC 1.5.1.42): KIW23_RS07360 (WP_251314398.1, 196 aa)
- UraA, Xanthine/uracil permease (COG2233): KIW23_RS04285 (WP_251315497.1, 426 aa), KIW23_RS10100 (WP_251314823.1, 423 aa)
Not found in this genome: SsuD (COG2141), YdfG (COG4221)
